# NRCAM
Organism: Equus caballus

Receptors in cell-cell communication lists:
1. CNTN2: listed by ConnectomeDB2025; inferred from the human pair; PMID 1720120
2. NFASC: listed by ConnectomeDB2025; inferred from the human pair; PMID 11728309